Organism: Clostridioides difficile 630. Proteins placed by automatic annotation (unreviewed entries).

Sub-pathway: sn-glycerol 3-phosphate from glycerol
Step 1 of 1: glycerol kinase (EC 2.7.1.30). Genes: glpK2 (CD630_13820, Q18BQ0)
  glycerol + ATP = sn-glycerol 3-phosphate + ADP + H(+) [RHEA:21644]

Pathway: glycerol degradation via glycerol kinase pathway (polyol metabolism) in Clostridioides difficile 630.
